Organism: Cardamine hirsuta
Source: MapMan bin assignment (PLAZA 5.0)

Genes assigned to this bin (1):
- CARHR227700

MapMan bin: RNA processing > pre-mRNA splicing > spliceosome-associated non-snRNP MOS4-associated complex (MAC) > associated components > component Bud31
Identifier: 16.2.5.2.9
Parent bin: RNA processing > pre-mRNA splicing > spliceosome-associated non-snRNP MOS4-associated complex (MAC) > associated components
